MapMan bin: Nucleotide metabolism > deoxynucleotides > catabolism > deoxyuridine triphosphatase (DUT)
Species: Quercus lobata
Database: MapMan bin assignment (PLAZA 5.0)
Identifier: 6.3.3.2
Parent bin: Nucleotide metabolism > deoxynucleotides > catabolism

Genes assigned to this bin (2):
- LOC115974310 (deoxyuridine 5'-triphosphate nucleotidohydrolase-like)
- LOC115974319 (deoxyuridine 5'-triphosphate nucleotidohydrolase-like)
